# Polyamine metabolism > polyamine degradation

Organism: Olea europaea
Source: MapMan bin assignment (PLAZA 5.0)

Polyamine metabolism > polyamine degradation > copper-containing amine oxidase (CuAO) (4):
Oeu016514.1, Oeu029410.1, Oeu034502.1, Oeu050275.1

Polyamine metabolism > polyamine degradation > FAD-dependent polyamine oxidase activities (8):
Oeu006555.1, Oeu006970.1, Oeu012371.1, Oeu018193.1, Oeu042656.1, Oeu045625.1, Oeu049486.1, Oeu056843.1

Identifier: 8.5
Parent bin: Polyamine metabolism
Child terms with annotated genes: Polyamine metabolism > polyamine degradation > copper-containing amine oxidase (CuAO) (4); Polyamine metabolism > polyamine degradation > FAD-dependent polyamine oxidase activities (8)
